Protoheme biosynthesis in Halodesulfurarchaeum formicicum

Class: Porphyrin-containing compound metabolism. Proteins placed by automatic annotation (unreviewed entries).

Sub-pathway: protoheme from protoporphyrin-IX
Step 1 of 1: protoporphyrin ferrochelatase (EC 4.98.1.1). Genes: hemH (HSR6_1409, A0A1J1ACG8)
  heme b + 2 H(+) = protoporphyrin IX + Fe(2+) [RHEA:22584]
